Organism: Leersia perrieri
Source: PlantRegMap (part 2 of 2)
Method: promoter motif matches that lie in conserved elements or pass the FunTFBS conservation filter

Targets with a motif in a conserved element, continued:
LPERR02G24740, LPERR02G24770, LPERR02G24860, LPERR02G24950, LPERR02G25120, LPERR02G25130, LPERR02G25240, LPERR02G25320, LPERR02G25370, LPERR02G25380, LPERR02G25530, LPERR02G25540, LPERR02G25550, LPERR02G25560, LPERR02G25660, LPERR02G25920, LPERR02G25960, LPERR02G25980, LPERR02G26030, LPERR02G26090, LPERR02G26130, LPERR02G26140, LPERR02G26150, LPERR02G26160, LPERR02G26180,
LPERR02G26260, LPERR02G26360, LPERR02G26700, LPERR02G26910, LPERR02G27000, LPERR02G27010, LPERR02G27040, LPERR02G27250, LPERR02G27360, LPERR02G27450, LPERR02G27630, LPERR02G27690, LPERR02G27710, LPERR02G27750, LPERR02G27790, LPERR02G27800, LPERR02G27830, LPERR02G27870, LPERR02G27940, LPERR02G27970, LPERR02G28080, LPERR02G28110, LPERR02G28120, LPERR02G28150, LPERR02G28180,
LPERR02G28260, LPERR02G28430, LPERR02G28670, LPERR02G28680, LPERR02G28800, LPERR02G29020, LPERR02G29050, LPERR02G29220, LPERR02G29270, LPERR02G29280, LPERR02G29300, LPERR02G29320, LPERR02G29470, LPERR02G29480, LPERR02G29490, LPERR02G29610, LPERR02G29780, LPERR02G29850, LPERR02G29930, LPERR02G29940, LPERR02G29960, LPERR02G29970, LPERR02G30080, LPERR02G30130, LPERR02G30230,
LPERR02G30270, LPERR02G30320, LPERR02G30480, LPERR02G30530, LPERR02G30550, LPERR02G30560, LPERR02G30570, LPERR02G30610, LPERR02G30630, LPERR02G30640, LPERR02G30650, LPERR02G30750, LPERR02G30870, LPERR02G30880, LPERR02G30920, LPERR02G31040, LPERR02G31060, LPERR02G31070, LPERR02G31300, LPERR02G31350, LPERR02G31360, LPERR02G31510, LPERR02G31590, LPERR02G31610, LPERR02G31670,
LPERR02G31680, LPERR02G31820, LPERR02G31900, LPERR02G31930, LPERR02G31960, LPERR03G00140, LPERR03G00470, LPERR03G00530, LPERR03G00540, LPERR03G00630, LPERR03G00770, LPERR03G00780, LPERR03G00890, LPERR03G00980, LPERR03G01070, LPERR03G01110, LPERR03G01220, LPERR03G01230, LPERR03G01400, LPERR03G01510, LPERR03G01530, LPERR03G01580, LPERR03G01870, LPERR03G02030, LPERR03G02080,
LPERR03G02090, LPERR03G02170, LPERR03G02190, LPERR03G02220, LPERR03G02400, LPERR03G02410, LPERR03G02490, LPERR03G02500, LPERR03G02590, LPERR03G02610, LPERR03G02650, LPERR03G02670, LPERR03G02930, LPERR03G02950, LPERR03G03120, LPERR03G03150, LPERR03G03360, LPERR03G03370, LPERR03G03440, LPERR03G03600, LPERR03G03720, LPERR03G03760, LPERR03G03860, LPERR03G03900, LPERR03G04270,
LPERR03G04310, LPERR03G04380, LPERR03G04420, LPERR03G04460, LPERR03G04540, LPERR03G04560, LPERR03G04650, LPERR03G04670, LPERR03G04680, LPERR03G04780, LPERR03G04890, LPERR03G04910, LPERR03G04950, LPERR03G05080, LPERR03G05160, LPERR03G05380, LPERR03G05410, LPERR03G05700, LPERR03G05710, LPERR03G05720, LPERR03G05750, LPERR03G05760, LPERR03G05890, LPERR03G05900, LPERR03G05910,
LPERR03G05940, LPERR03G06100, LPERR03G06330, LPERR03G06390, LPERR03G06440, LPERR03G06490, LPERR03G06530, LPERR03G06540, LPERR03G06550, LPERR03G06620, LPERR03G06640, LPERR03G06690, LPERR03G06710, LPERR03G06760, LPERR03G06770, LPERR03G06810, LPERR03G06910, LPERR03G07010, LPERR03G07110, LPERR03G07360, LPERR03G07420, LPERR03G07430, LPERR03G07510, LPERR03G07650, LPERR03G07710,
LPERR03G07810, LPERR03G07910, LPERR03G08050, LPERR03G08140, LPERR03G08330, LPERR03G08360, LPERR03G08460, LPERR03G08520, LPERR03G08530, LPERR03G08830, LPERR03G08870, LPERR03G08880, LPERR03G08940, LPERR03G08960, LPERR03G08970, LPERR03G08980, LPERR03G09250, LPERR03G09270, LPERR03G09320, LPERR03G09330, LPERR03G09560, LPERR03G09600, LPERR03G09610, LPERR03G09640, LPERR03G09650,
LPERR03G09730, LPERR03G09880, LPERR03G09890, LPERR03G09960, LPERR03G10100, LPERR03G10110, LPERR03G10120, LPERR03G10150, LPERR03G10160, LPERR03G10230, LPERR03G10300, LPERR03G10410, LPERR03G10450, LPERR03G10620, LPERR03G10680, LPERR03G10690, LPERR03G10740, LPERR03G10750, LPERR03G10880, LPERR03G11000, LPERR03G11080, LPERR03G11090, LPERR03G11120, LPERR03G11170, LPERR03G11230,
LPERR03G11360, LPERR03G11500, LPERR03G11560, LPERR03G11580, LPERR03G11610, LPERR03G11800, LPERR03G11820, LPERR03G11860, LPERR03G11920, LPERR03G12010, LPERR03G12120, LPERR03G12150, LPERR03G12200, LPERR03G12270, LPERR03G12300, LPERR03G12310, LPERR03G12320, LPERR03G12430, LPERR03G12490, LPERR03G12510, LPERR03G12520, LPERR03G12560, LPERR03G12570, LPERR03G12600, LPERR03G12690,
LPERR03G12700, LPERR03G12780, LPERR03G12800, LPERR03G13030, LPERR03G13040, LPERR03G13120, LPERR03G13420, LPERR03G13450, LPERR03G13470, LPERR03G13500, LPERR03G13580, LPERR03G13600, LPERR03G13640, LPERR03G13700, LPERR03G13760, LPERR03G13810, LPERR03G13880, LPERR03G14060, LPERR03G14170, LPERR03G14190, LPERR03G14220, LPERR03G14360, LPERR03G14560, LPERR03G14570, LPERR03G14910,
LPERR03G14920, LPERR03G14980, LPERR03G15010, LPERR03G15080, LPERR03G15090, LPERR03G15330, LPERR03G15440, LPERR03G15450, LPERR03G15480, LPERR03G15820, LPERR03G15840, LPERR03G15860, LPERR03G15870, LPERR03G16120, LPERR03G16130, LPERR03G16230, LPERR03G16240, LPERR03G16270, LPERR03G16320, LPERR03G16560, LPERR03G16610, LPERR03G16710, LPERR03G16770, LPERR03G16800, LPERR03G16920,
LPERR03G16990, LPERR03G17020, LPERR03G17080, LPERR03G17350, LPERR03G17360, LPERR03G17400, LPERR03G17860, LPERR03G17920, LPERR03G17980, LPERR03G18050, LPERR03G18320, LPERR03G18670, LPERR03G19080, LPERR03G19090, LPERR03G19170, LPERR03G19390, LPERR03G19690, LPERR03G19740, LPERR03G19970, LPERR03G20030, LPERR03G20390, LPERR03G20410, LPERR03G21150, LPERR03G21160, LPERR03G21220,
LPERR03G21270, LPERR03G21510, LPERR03G21620, LPERR03G22160, LPERR03G22170, LPERR03G22180, LPERR03G22240, LPERR03G22330, LPERR03G22470, LPERR03G22500, LPERR03G22530, LPERR03G22540, LPERR03G22550, LPERR03G22620, LPERR03G22720, LPERR03G22850, LPERR03G23010, LPERR03G23050, LPERR03G23080, LPERR03G23130, LPERR03G23190, LPERR03G23200, LPERR03G23250, LPERR03G23260, LPERR03G23270,
LPERR03G23310, LPERR03G23620, LPERR03G23670, LPERR03G23690, LPERR03G23720, LPERR03G23780, LPERR03G24020, LPERR03G24230, LPERR03G24240, LPERR03G24630, LPERR03G24640, LPERR03G24750, LPERR03G24790, LPERR03G24940, LPERR03G25300, LPERR03G25330, LPERR03G25480, LPERR03G25490, LPERR03G25690, LPERR03G25720, LPERR03G25760, LPERR03G25790, LPERR03G25840, LPERR03G25860, LPERR03G25890,
LPERR03G25900, LPERR03G25920, LPERR03G25960, LPERR03G26070, LPERR03G26200, LPERR03G26220, LPERR03G26590, LPERR03G26610, LPERR03G26630, LPERR03G26820, LPERR03G26980, LPERR03G26990, LPERR03G27110, LPERR03G27270, LPERR03G27290, LPERR03G27350, LPERR03G27510, LPERR03G27730, LPERR03G27810, LPERR03G27860, LPERR03G27870, LPERR03G27910, LPERR03G27980, LPERR03G28010, LPERR03G28130,
LPERR03G28170, LPERR03G28220, LPERR03G28240, LPERR03G28270, LPERR03G28320, LPERR03G28340, LPERR03G28350, LPERR03G28390, LPERR03G28460, LPERR03G28470, LPERR03G28620, LPERR03G28640, LPERR03G28680, LPERR03G28690, LPERR03G28720, LPERR03G28760, LPERR03G28770, LPERR03G28790, LPERR03G28800, LPERR03G28850, LPERR03G28890, LPERR03G29030, LPERR03G29090, LPERR03G29120, LPERR03G29330,
LPERR03G29340, LPERR03G29390, LPERR03G29410, LPERR03G29450, LPERR03G29520, LPERR03G29530, LPERR03G29660, LPERR03G29690, LPERR03G29730, LPERR03G29870, LPERR03G29900, LPERR03G30060, LPERR03G30220, LPERR03G30300, LPERR03G30400, LPERR03G30460, LPERR03G30550, LPERR03G30580, LPERR03G30820, LPERR03G30830, LPERR03G30870, LPERR03G30880, LPERR03G30930, LPERR03G31100, LPERR03G31260,
LPERR03G31310, LPERR03G31340, LPERR03G31460, LPERR03G31510, LPERR03G31640, LPERR03G31660, LPERR03G31710, LPERR03G31870, LPERR03G31890, LPERR03G32040, LPERR03G32300, LPERR03G32410, LPERR03G32550, LPERR03G32590, LPERR03G32710, LPERR03G32870, LPERR03G32900, LPERR03G32910, LPERR03G32970, LPERR03G32990, LPERR03G33000, LPERR03G33030, LPERR03G33190, LPERR03G33290, LPERR03G33300,
LPERR03G33310, LPERR03G33390, LPERR03G33490, LPERR03G33520, LPERR03G33530, LPERR03G33630, LPERR03G33670, LPERR03G33710, LPERR03G33880, LPERR03G34300, LPERR03G34340, LPERR03G34470, LPERR03G34480, LPERR03G34490, LPERR03G34510, LPERR03G34980, LPERR03G35020, LPERR03G35040, LPERR03G35070, LPERR03G35080, LPERR03G35140, LPERR03G35150, LPERR03G35190, LPERR03G35210, LPERR03G35220,
LPERR03G35230, LPERR03G35250, LPERR03G35300, LPERR03G35320, LPERR03G35390, LPERR03G35580, LPERR03G35670, LPERR03G35750, LPERR03G35780, LPERR04G00290, LPERR04G00330, LPERR04G00450, LPERR04G00510, LPERR04G00700, LPERR04G00780, LPERR04G00820, LPERR04G02270, LPERR04G02970, LPERR04G03380, LPERR04G03430, LPERR04G03440, LPERR04G03470, LPERR04G03610, LPERR04G03660, LPERR04G03870,
LPERR04G03900, LPERR04G04820, LPERR04G05120, LPERR04G05180, LPERR04G05520, LPERR04G05750, LPERR04G06590, LPERR04G06890, LPERR04G06950, LPERR04G07180, LPERR04G07200, LPERR04G07330, LPERR04G07370, LPERR04G07560, LPERR04G07670, LPERR04G07880, LPERR04G08240, LPERR04G08250, LPERR04G08280, LPERR04G08290, LPERR04G08300, LPERR04G08320, LPERR04G08390, LPERR04G08430, LPERR04G08620,
LPERR04G08700, LPERR04G08720, LPERR04G08820, LPERR04G08870, LPERR04G08920, LPERR04G08930, LPERR04G09070, LPERR04G09480, LPERR04G09610, LPERR04G09700, LPERR04G09720, LPERR04G09760, LPERR04G09770, LPERR04G09930, LPERR04G09940, LPERR04G10220, LPERR04G10340, LPERR04G10390, LPERR04G10500, LPERR04G10600, LPERR04G10720, LPERR04G10730, LPERR04G10980, LPERR04G11020, LPERR04G11040,
LPERR04G11100, LPERR04G11200, LPERR04G11220, LPERR04G11380, LPERR04G11520, LPERR04G11570, LPERR04G11650, LPERR04G11660, LPERR04G11670, LPERR04G11780, LPERR04G11890, LPERR04G11930, LPERR04G11990, LPERR04G12130, LPERR04G12440, LPERR04G12510, LPERR04G12530, LPERR04G12560, LPERR04G12570, LPERR04G12580, LPERR04G12660, LPERR04G12700, LPERR04G12850, LPERR04G12910, LPERR04G13030,
LPERR04G13110, LPERR04G13230, LPERR04G13240, LPERR04G13590, LPERR04G13640, LPERR04G13860, LPERR04G13890, LPERR04G14140, LPERR04G14420, LPERR04G14480, LPERR04G14600, LPERR04G14630, LPERR04G14700, LPERR04G14770, LPERR04G14800, LPERR04G14810, LPERR04G14870, LPERR04G14880, LPERR04G15150, LPERR04G15260, LPERR04G15270, LPERR04G15550, LPERR04G15660, LPERR04G15720, LPERR04G15760,
LPERR04G15780, LPERR04G15900, LPERR04G15920, LPERR04G15960, LPERR04G16160, LPERR04G16190, LPERR04G16280, LPERR04G16410, LPERR04G16460, LPERR04G16590, LPERR04G16610, LPERR04G16680, LPERR04G16720, LPERR04G16740, LPERR04G16860, LPERR04G16960, LPERR04G17030, LPERR04G17110, LPERR04G17260, LPERR04G17500, LPERR04G17570, LPERR04G17580, LPERR04G17680, LPERR04G17910, LPERR04G17950,
LPERR04G17970, LPERR04G18010, LPERR04G18040, LPERR04G18320, LPERR04G18400, LPERR04G18450, LPERR04G18490, LPERR04G18620, LPERR04G18810, LPERR04G18830, LPERR04G18840, LPERR04G18870, LPERR04G18890, LPERR04G19160, LPERR04G19210, LPERR04G19250, LPERR04G19280, LPERR04G19310, LPERR04G19320, LPERR04G19420, LPERR04G19560, LPERR04G19670, LPERR04G19710, LPERR04G19880, LPERR04G19900,
LPERR04G20050, LPERR04G20090, LPERR04G20110, LPERR04G20120, LPERR04G20330, LPERR04G20470, LPERR04G20660, LPERR04G20670, LPERR04G20860, LPERR04G20870, LPERR04G20910, LPERR04G21100, LPERR04G21210, LPERR04G21230, LPERR04G21410, LPERR04G21500, LPERR04G21520, LPERR04G21530, LPERR04G21870, LPERR04G21970, LPERR04G22250, LPERR04G22310, LPERR04G22330, LPERR04G22390, LPERR04G22410,
LPERR04G22450, LPERR04G22620, LPERR04G22660, LPERR04G22770, LPERR04G22790, LPERR04G22820, LPERR04G22850, LPERR04G22900, LPERR04G22920, LPERR04G22990, LPERR04G23130, LPERR04G23160, LPERR04G23250, LPERR04G23300, LPERR04G23310, LPERR04G23330, LPERR04G23580, LPERR04G23670, LPERR04G23680, LPERR04G23750, LPERR04G23840, LPERR04G23950, LPERR04G24000, LPERR04G24020, LPERR04G24240,
LPERR04G24400, LPERR04G24500, LPERR04G24590, LPERR04G24620, LPERR04G24660, LPERR04G24680, LPERR04G24880, LPERR04G25000, LPERR04G25100, LPERR04G25190, LPERR04G25450, LPERR04G25570, LPERR04G25780, LPERR04G25880, LPERR04G26200, LPERR04G26390, LPERR05G00130, LPERR05G00140, LPERR05G00170, LPERR05G00210, LPERR05G00340, LPERR05G00800, LPERR05G00820, LPERR05G00960, LPERR05G01010,
LPERR05G01100, LPERR05G01350, LPERR05G01390, LPERR05G01400, LPERR05G01510, LPERR05G01550, LPERR05G01870, LPERR05G01890, LPERR05G02240, LPERR05G02710, LPERR05G02830, LPERR05G02860, LPERR05G03090, LPERR05G03170, LPERR05G03210, LPERR05G03230, LPERR05G03310, LPERR05G03420, LPERR05G03430, LPERR05G03450, LPERR05G03530, LPERR05G03540, LPERR05G03610, LPERR05G03710, LPERR05G03780,
LPERR05G03920, LPERR05G03930, LPERR05G03970, LPERR05G04000, LPERR05G04050, LPERR05G04190, LPERR05G04630, LPERR05G04690, LPERR05G04720, LPERR05G04940, LPERR05G05040, LPERR05G05110, LPERR05G05690, LPERR05G05710, LPERR05G05770, LPERR05G05840, LPERR05G06290, LPERR05G06300, LPERR05G06310, LPERR05G06320, LPERR05G06580, LPERR05G06730, LPERR05G07120, LPERR05G07840, LPERR05G07890,
LPERR05G07980, LPERR05G08140, LPERR05G08250, LPERR05G08600, LPERR05G08710, LPERR05G08720, LPERR05G08970, LPERR05G09060, LPERR05G09210, LPERR05G09360, LPERR05G09420, LPERR05G09710, LPERR05G09830, LPERR05G10020, LPERR05G10030, LPERR05G10120, LPERR05G10290, LPERR05G10400, LPERR05G10510, LPERR05G10670, LPERR05G11140, LPERR05G11200, LPERR05G11220, LPERR05G11250, LPERR05G11440,
LPERR05G11510, LPERR05G11570, LPERR05G11990, LPERR05G12100, LPERR05G12130, LPERR05G12220, LPERR05G12340, LPERR05G12430, LPERR05G12450, LPERR05G12560, LPERR05G12590, LPERR05G12740, LPERR05G12770, LPERR05G12980, LPERR05G13020, LPERR05G13070, LPERR05G13080, LPERR05G13310, LPERR05G13660, LPERR05G13730, LPERR05G14060, LPERR05G14160, LPERR05G14220, LPERR05G14270, LPERR05G14290,
LPERR05G14430, LPERR05G14580, LPERR05G14650, LPERR05G14760, LPERR05G14770, LPERR05G14980, LPERR05G15120, LPERR05G15140, LPERR05G15250, LPERR05G15390, LPERR05G15820, LPERR05G15970, LPERR05G16080, LPERR05G16310, LPERR05G16460, LPERR05G16630, LPERR05G16950, LPERR05G17080, LPERR05G17300, LPERR05G17540, LPERR05G17710, LPERR05G17720, LPERR05G17750, LPERR05G17830, LPERR05G17910,
LPERR05G17980, LPERR05G18110, LPERR05G18210, LPERR05G18340, LPERR05G18450, LPERR05G18460, LPERR05G18670, LPERR05G18690, LPERR05G18770, LPERR05G18850, LPERR05G18860, LPERR05G18950, LPERR05G19020, LPERR05G19760, LPERR05G20050, LPERR05G20190, LPERR05G20210, LPERR05G20310, LPERR05G20330, LPERR05G20340, LPERR05G20350, LPERR05G20420, LPERR05G20480, LPERR05G20490, LPERR05G20580,
LPERR05G20700, LPERR05G20840, LPERR05G20850, LPERR05G20900, LPERR05G21000, LPERR05G21050, LPERR05G21060, LPERR05G21120, LPERR05G21180, LPERR05G21190, LPERR05G21330, LPERR05G21470, LPERR05G21480, LPERR05G21620, LPERR05G21650, LPERR05G21690, LPERR05G21730, LPERR05G21740, LPERR05G21780, LPERR05G22150, LPERR05G22210, LPERR05G22270, LPERR05G22450, LPERR05G22500, LPERR05G22660,
LPERR05G22690, LPERR05G22850, LPERR05G22890, LPERR05G22960, LPERR05G23000, LPERR05G23170, LPERR05G23290, LPERR05G23560, LPERR05G23610, LPERR05G23680, LPERR05G23860, LPERR05G23890, LPERR06G00020, LPERR06G00040, LPERR06G00510, LPERR06G00700, LPERR06G00780, LPERR06G01050, LPERR06G01360, LPERR06G01370, LPERR06G01380, LPERR06G01450, LPERR06G01530, LPERR06G01570, LPERR06G01750,
LPERR06G01760, LPERR06G01890, LPERR06G01910, LPERR06G02060, LPERR06G02070, LPERR06G02130, LPERR06G02160, LPERR06G02170, LPERR06G02410, LPERR06G02460, LPERR06G02480, LPERR06G02580, LPERR06G02700, LPERR06G02720, LPERR06G03160, LPERR06G03240, LPERR06G03290, LPERR06G03300, LPERR06G03510, LPERR06G03530, LPERR06G03660, LPERR06G03770, LPERR06G03820, LPERR06G03920, LPERR06G04100,
LPERR06G04110, LPERR06G04250, LPERR06G04280, LPERR06G04290, LPERR06G04340, LPERR06G04430, LPERR06G04490, LPERR06G04690, LPERR06G04730, LPERR06G04760, LPERR06G05000, LPERR06G05010, LPERR06G05050, LPERR06G05170, LPERR06G05180, LPERR06G05260, LPERR06G05270, LPERR06G05420, LPERR06G05760, LPERR06G05800, LPERR06G06060, LPERR06G06240, LPERR06G06370, LPERR06G06550, LPERR06G06580,
LPERR06G06600, LPERR06G06790, LPERR06G06800, LPERR06G06830, LPERR06G06860, LPERR06G06870, LPERR06G06880, LPERR06G07230, LPERR06G07340, LPERR06G07410, LPERR06G07440, LPERR06G07540, LPERR06G07690, LPERR06G07810, LPERR06G07820, LPERR06G07960, LPERR06G08120, LPERR06G08200, LPERR06G08210, LPERR06G08220, LPERR06G08290, LPERR06G08350, LPERR06G08470, LPERR06G08520, LPERR06G08580,
LPERR06G08710, LPERR06G08890, LPERR06G08910, LPERR06G08990, LPERR06G09040, LPERR06G09140, LPERR06G09310, LPERR06G09320, LPERR06G09500, LPERR06G09630, LPERR06G09820, LPERR06G10170, LPERR06G10480, LPERR06G10490, LPERR06G10510, LPERR06G11080, LPERR06G11410, LPERR06G11460, LPERR06G11580, LPERR06G11600, LPERR06G12200, LPERR06G12340, LPERR06G12600, LPERR06G12690, LPERR06G12750,
LPERR06G13000, LPERR06G13040, LPERR06G13170, LPERR06G13330, LPERR06G13600, LPERR06G13690, LPERR06G13740, LPERR06G13950, LPERR06G14110, LPERR06G14160, LPERR06G14170, LPERR06G14380, LPERR06G14450, LPERR06G14510, LPERR06G14560, LPERR06G14890, LPERR06G15040, LPERR06G15050, LPERR06G15080, LPERR06G15280, LPERR06G15580, LPERR06G15720, LPERR06G15750, LPERR06G16280, LPERR06G16710,
LPERR06G16880, LPERR06G16970, LPERR06G16980, LPERR06G17190, LPERR06G17330, LPERR06G17480, LPERR06G17500, LPERR06G17510, LPERR06G17520, LPERR06G17530, LPERR06G17610, LPERR06G17850, LPERR06G17930, LPERR06G17960, LPERR06G18190, LPERR06G18230, LPERR06G18670, LPERR06G18960, LPERR06G19020, LPERR06G19080, LPERR06G19310, LPERR06G19350, LPERR06G19400, LPERR06G19530, LPERR06G19620,
LPERR06G19690, LPERR06G19790, LPERR06G19830, LPERR06G19910, LPERR06G20130, LPERR06G20160, LPERR06G20230, LPERR06G20270, LPERR06G20540, LPERR06G20680, LPERR06G20870, LPERR06G20940, LPERR06G20990, LPERR06G21000, LPERR06G21050, LPERR06G21060, LPERR06G21230, LPERR06G21460, LPERR06G21590, LPERR06G21630, LPERR06G21840, LPERR06G21850, LPERR06G21860, LPERR06G21880, LPERR06G22250,
LPERR06G22260, LPERR06G22350, LPERR06G22520, LPERR06G22560, LPERR06G22590, LPERR06G22600, LPERR06G22660, LPERR06G22740, LPERR06G22810, LPERR06G22830, LPERR06G22860, LPERR06G22870, LPERR06G22890, LPERR06G22950, LPERR06G23000, LPERR06G23100, LPERR06G23130, LPERR06G23290, LPERR06G23330, LPERR06G23340, LPERR06G23440, LPERR06G23470, LPERR06G23510, LPERR06G23720, LPERR06G23740,
LPERR07G00220, LPERR07G00250, LPERR07G00450, LPERR07G00510, LPERR07G00790, LPERR07G00810, LPERR07G00840, LPERR07G00880, LPERR07G01540, LPERR07G01550, LPERR07G01590, LPERR07G01610, LPERR07G01620, LPERR07G01630, LPERR07G01640, LPERR07G02230, LPERR07G02460, LPERR07G02760, LPERR07G02890, LPERR07G03050, LPERR07G03110, LPERR07G03120, LPERR07G03230, LPERR07G03240, LPERR07G03490,
LPERR07G03520, LPERR07G03600, LPERR07G03680, LPERR07G03770, LPERR07G03920, LPERR07G04120, LPERR07G04430, LPERR07G04440, LPERR07G04550, LPERR07G04570, LPERR07G04590, LPERR07G04750, LPERR07G04910, LPERR07G05010, LPERR07G05070, LPERR07G05330, LPERR07G05900, LPERR07G05920, LPERR07G05960, LPERR07G06030, LPERR07G06060, LPERR07G06410, LPERR07G06570, LPERR07G06700, LPERR07G06710,
LPERR07G07030, LPERR07G07040, LPERR07G07050, LPERR07G07090, LPERR07G07290, LPERR07G07380, LPERR07G07570, LPERR07G07890, LPERR07G08190, LPERR07G08490, LPERR07G08840, LPERR07G09180, LPERR07G09190, LPERR07G09240, LPERR07G09430, LPERR07G09650, LPERR07G09720, LPERR07G09750, LPERR07G09930, LPERR07G10150, LPERR07G10870, LPERR07G10970, LPERR07G11290, LPERR07G11340, LPERR07G11630,
LPERR07G11680, LPERR07G11790, LPERR07G11830, LPERR07G11950, LPERR07G12370, LPERR07G12410, LPERR07G12630, LPERR07G13480, LPERR07G13570, LPERR07G13620, LPERR07G13680, LPERR07G13930, LPERR07G14030, LPERR07G14050, LPERR07G14300, LPERR07G14490, LPERR07G15470, LPERR07G15580, LPERR07G15590, LPERR07G15700, LPERR07G15960, LPERR07G16110, LPERR07G16140, LPERR07G16180, LPERR07G16440,
LPERR07G16520, LPERR07G16720, LPERR07G16880, LPERR07G17050, LPERR07G17500, LPERR07G17530, LPERR07G17720, LPERR07G17790, LPERR07G17830, LPERR07G17920, LPERR07G17940, LPERR07G18100, LPERR07G18250, LPERR07G18300, LPERR07G18410, LPERR07G18470, LPERR07G18590, LPERR07G18730, LPERR07G18910, LPERR07G19070, LPERR07G19130, LPERR07G19270, LPERR07G19360, LPERR07G19460, LPERR07G19620,
LPERR07G19660, LPERR07G19670, LPERR07G19940, LPERR07G20040, LPERR07G20090, LPERR07G20100, LPERR07G20310, LPERR07G20470, LPERR07G20570, LPERR07G20620, LPERR07G20650, LPERR07G20850, LPERR07G20860, LPERR07G21040, LPERR07G21110, LPERR07G21240, LPERR07G21610, LPERR07G21650, LPERR07G21770, LPERR07G21810, LPERR07G21830, LPERR07G21870, LPERR07G21950, LPERR07G21960, LPERR07G21970,
LPERR07G21990, LPERR07G22030, LPERR07G22040, LPERR07G22080, LPERR07G22100, LPERR07G22200, LPERR07G22520, LPERR07G22590, LPERR07G22600, LPERR07G22660, LPERR07G22840, LPERR07G22850, LPERR07G23000, LPERR07G23210, LPERR07G23280, LPERR07G23310, LPERR07G23350, LPERR07G23470, LPERR07G23530, LPERR07G23550, LPERR07G23560, LPERR07G23600, LPERR07G23820, LPERR07G23880, LPERR07G23890,
LPERR07G24020, LPERR07G24100, LPERR07G24170, LPERR08G00250, LPERR08G00430, LPERR08G00460, LPERR08G01140, LPERR08G01260, LPERR08G01300, LPERR08G01350, LPERR08G01450, LPERR08G01480, LPERR08G01520, LPERR08G01680, LPERR08G01880, LPERR08G01890, LPERR08G02000, LPERR08G02590, LPERR08G02650, LPERR08G02660, LPERR08G02820, LPERR08G03010, LPERR08G03030, LPERR08G03130, LPERR08G03180,
LPERR08G03190, LPERR08G03220, LPERR08G03470, LPERR08G03500, LPERR08G03530, LPERR08G03540, LPERR08G03580, LPERR08G03590, LPERR08G03660, LPERR08G03700, LPERR08G03760, LPERR08G04080, LPERR08G04090, LPERR08G04430, LPERR08G04500, LPERR08G04590, LPERR08G05000, LPERR08G05040, LPERR08G05580, LPERR08G05660, LPERR08G05700, LPERR08G05720, LPERR08G05800, LPERR08G05980, LPERR08G06150,
LPERR08G06290, LPERR08G06440, LPERR08G06480, LPERR08G06550, LPERR08G06610, LPERR08G06620, LPERR08G06630, LPERR08G06740, LPERR08G06960, LPERR08G07020, LPERR08G07500, LPERR08G07670, LPERR08G07730, LPERR08G07830, LPERR08G07980, LPERR08G08060, LPERR08G08100, LPERR08G08450, LPERR08G08560, LPERR08G08640, LPERR08G08690, LPERR08G08950, LPERR08G08990, LPERR08G09040, LPERR08G09100,
LPERR08G09190, LPERR08G09390, LPERR08G09430, LPERR08G09760, LPERR08G10470, LPERR08G11290, LPERR08G11480, LPERR08G11660, LPERR08G11720, LPERR08G11800, LPERR08G11930, LPERR08G11980, LPERR08G12050, LPERR08G12300, LPERR08G12530, LPERR08G12630, LPERR08G12720, LPERR08G12820, LPERR08G12830, LPERR08G13040, LPERR08G13050, LPERR08G13260, LPERR08G13350, LPERR08G13360, LPERR08G13390,
LPERR08G13400, LPERR08G13550, LPERR08G13680, LPERR08G13690, LPERR08G13750, LPERR08G13990, LPERR08G14220, LPERR08G14270, LPERR08G14620, LPERR08G14640, LPERR08G14670, LPERR08G14730, LPERR08G14990, LPERR08G15000, LPERR08G15010, LPERR08G15030, LPERR08G15100, LPERR08G15140, LPERR08G15200, LPERR08G15230, LPERR08G15250, LPERR08G15330, LPERR08G15350, LPERR08G15390, LPERR08G15520,
LPERR08G15610, LPERR08G15620, LPERR08G15640, LPERR08G15690, LPERR08G15710, LPERR08G15720, LPERR08G16050, LPERR08G16230, LPERR08G16260, LPERR08G16280, LPERR08G16310, LPERR08G16330, LPERR08G16990, LPERR08G17000, LPERR08G17040, LPERR08G17100, LPERR08G17110, LPERR08G17130, LPERR08G17250, LPERR08G17300, LPERR08G17310, LPERR08G17350, LPERR08G17380, LPERR08G17460, LPERR08G17500,
LPERR08G17530, LPERR08G17540, LPERR08G17570, LPERR08G17580, LPERR08G17660, LPERR08G17940, LPERR08G18160, LPERR08G18180, LPERR08G18260, LPERR08G18360, LPERR08G18370, LPERR08G18380, LPERR08G18560, LPERR08G18620, LPERR08G18630, LPERR08G18910, LPERR08G19210, LPERR08G19260, LPERR08G19350, LPERR08G19360, LPERR08G19620, LPERR08G19910, LPERR08G20060, LPERR08G20220, LPERR08G20340,
LPERR08G20350, LPERR08G20370, LPERR08G20390, LPERR08G20400, LPERR08G20420, LPERR08G20450, LPERR08G20550, LPERR08G20620, LPERR08G20640, LPERR08G20710, LPERR08G20740, LPERR08G20780, LPERR09G00070, LPERR09G00510, LPERR09G00570, LPERR09G00610, LPERR09G00860, LPERR09G01020, LPERR09G01080, LPERR09G01370, LPERR09G01520, LPERR09G01820, LPERR09G01990, LPERR09G02080, LPERR09G02280,
LPERR09G02300, LPERR09G02380, LPERR09G02620, LPERR09G03040, LPERR09G03180, LPERR09G03480, LPERR09G04380, LPERR09G04990, LPERR09G05000, LPERR09G05060, LPERR09G05100, LPERR09G05120, LPERR09G05430, LPERR09G05450, LPERR09G05480, LPERR09G05580, LPERR09G05600, LPERR09G05650, LPERR09G05780, LPERR09G05820, LPERR09G06050, LPERR09G06060, LPERR09G06070, LPERR09G06450, LPERR09G06730,
LPERR09G06840, LPERR09G06930, LPERR09G06950, LPERR09G07080, LPERR09G07230, LPERR09G07240, LPERR09G07410, LPERR09G07610, LPERR09G07660, LPERR09G07860, LPERR09G07890, LPERR09G07900, LPERR09G07970, LPERR09G08550, LPERR09G08570, LPERR09G08780, LPERR09G08820, LPERR09G08880, LPERR09G08950, LPERR09G08960, LPERR09G08990, LPERR09G09040, LPERR09G09100, LPERR09G09110, LPERR09G09130,
LPERR09G09260, LPERR09G09420, LPERR09G09570, LPERR09G09580, LPERR09G09680, LPERR09G09760, LPERR09G10130, LPERR09G10250, LPERR09G10380, LPERR09G10440, LPERR09G10640, LPERR09G10660, LPERR09G10700, LPERR09G10720, LPERR09G10730, LPERR09G10770, LPERR09G10800, LPERR09G11010, LPERR09G11130, LPERR09G11310, LPERR09G11350, LPERR09G11390, LPERR09G11430, LPERR09G11500, LPERR09G11550,
LPERR09G11560, LPERR09G11590, LPERR09G11600, LPERR09G11730, LPERR09G11780, LPERR09G11990, LPERR09G12050, LPERR09G12140, LPERR09G12150, LPERR09G12380, LPERR09G12490, LPERR09G12500, LPERR09G12530, LPERR09G12540, LPERR09G12570, LPERR09G12630, LPERR09G13060, LPERR09G13080, LPERR09G13170, LPERR09G13200, LPERR09G13210, LPERR09G13340, LPERR09G13350, LPERR09G13410, LPERR09G13420,
LPERR09G13500, LPERR09G13570, LPERR09G13590, LPERR09G13650, LPERR09G13810, LPERR09G13850, LPERR09G13860, LPERR09G13910, LPERR09G13950, LPERR09G13970, LPERR09G13980, LPERR09G14030, LPERR09G14140, LPERR09G14150, LPERR09G14160, LPERR09G14390, LPERR09G14690, LPERR09G14970, LPERR09G15030, LPERR09G15060, LPERR09G15150, LPERR09G15220, LPERR09G15360, LPERR09G15480, LPERR09G15490,
LPERR09G15940, LPERR09G16010, LPERR09G16040, LPERR09G16090, LPERR09G16100, LPERR09G16150, LPERR09G16160, LPERR09G16470, LPERR10G00160, LPERR10G00690, LPERR10G01410, LPERR10G02150, LPERR10G02270, LPERR10G03250, LPERR10G03340, LPERR10G03360, LPERR10G03630, LPERR10G03820, LPERR10G04060, LPERR10G04270, LPERR10G04420, LPERR10G04570, LPERR10G04690, LPERR10G05010, LPERR10G05380,
LPERR10G05650, LPERR10G05750, LPERR10G06010, LPERR10G06540, LPERR10G06610, LPERR10G06700, LPERR10G06790, LPERR10G06830, LPERR10G06980, LPERR10G07010, LPERR10G07020, LPERR10G07150, LPERR10G07250, LPERR10G07380, LPERR10G07780, LPERR10G08300, LPERR10G08390, LPERR10G08440, LPERR10G08820, LPERR10G08880, LPERR10G09070, LPERR10G09100, LPERR10G09170, LPERR10G09220, LPERR10G09240,
LPERR10G09260, LPERR10G09270, LPERR10G09460, LPERR10G09590, LPERR10G10030, LPERR10G10110, LPERR10G11090, LPERR10G11230, LPERR10G11280, LPERR10G11550, LPERR10G11560, LPERR10G11590, LPERR10G11700, LPERR10G12070, LPERR10G12080, LPERR10G12150, LPERR10G12320, LPERR10G12350, LPERR10G12580, LPERR10G12670, LPERR10G13030, LPERR10G13460, LPERR10G13510, LPERR10G13550, LPERR10G13600,
LPERR10G13640, LPERR10G13670, LPERR10G13690, LPERR10G13740, LPERR10G13890, LPERR10G14040, LPERR10G14090, LPERR10G14270, LPERR10G14320, LPERR10G14360, LPERR10G14430, LPERR10G14440, LPERR10G14530, LPERR10G14550, LPERR10G14580, LPERR10G14600, LPERR10G14630, LPERR10G14690, LPERR10G14700, LPERR10G14760, LPERR10G14860, LPERR10G14890, LPERR10G15100, LPERR10G15250, LPERR10G15270,
LPERR10G15290, LPERR10G15330, LPERR10G15350, LPERR10G15370, LPERR10G15390, LPERR10G15460, LPERR10G15480, LPERR10G15660, LPERR11G00430, LPERR11G00680, LPERR11G00760, LPERR11G00900, LPERR11G01130, LPERR11G01260, LPERR11G01350, LPERR11G01360, LPERR11G01670, LPERR11G01880, LPERR11G01920, LPERR11G01930, LPERR11G01950, LPERR11G01960, LPERR11G02240, LPERR11G02270, LPERR11G02330,
LPERR11G02630, LPERR11G02720, LPERR11G02750, LPERR11G02770, LPERR11G02910, LPERR11G02940, LPERR11G02990, LPERR11G03110, LPERR11G03280, LPERR11G03360, LPERR11G03660, LPERR11G03790, LPERR11G03840, LPERR11G03870, LPERR11G03950, LPERR11G04100, LPERR11G04110, LPERR11G04120, LPERR11G04300, LPERR11G04610, LPERR11G04730, LPERR11G05130, LPERR11G05310, LPERR11G05320, LPERR11G06040,
LPERR11G06360, LPERR11G07170, LPERR11G07790, LPERR11G08000, LPERR11G08030, LPERR11G08490, LPERR11G08510, LPERR11G08530, LPERR11G08750, LPERR11G09140, LPERR11G09420, LPERR11G10260, LPERR11G10270, LPERR11G10530, LPERR11G10560, LPERR11G10670, LPERR11G10800, LPERR11G10810, LPERR11G10910, LPERR11G11030, LPERR11G11310, LPERR11G11520, LPERR11G11530, LPERR11G12050, LPERR11G12120,
LPERR11G12200, LPERR11G12340, LPERR11G12470, LPERR11G12740, LPERR11G13180, LPERR11G13390, LPERR11G13630, LPERR11G13820, LPERR11G14190, LPERR11G14410, LPERR11G14740, LPERR11G14810, LPERR11G15010, LPERR11G15070, LPERR11G15420, LPERR11G15580, LPERR11G15770, LPERR11G16150, LPERR11G16410, LPERR11G16470, LPERR11G16600, LPERR11G16880, LPERR11G17260, LPERR11G17380, LPERR11G18180,
LPERR11G18430, LPERR11G18440, LPERR11G18570, LPERR11G19060, LPERR11G19150, LPERR12G00030, LPERR12G00080, LPERR12G00140, LPERR12G00200, LPERR12G00240, LPERR12G00590, LPERR12G00660, LPERR12G00850, LPERR12G00860, LPERR12G00960, LPERR12G01180, LPERR12G01340, LPERR12G01400, LPERR12G01460, LPERR12G01510, LPERR12G01540, LPERR12G01680, LPERR12G01800, LPERR12G01950, LPERR12G02050,
LPERR12G02060, LPERR12G02440, LPERR12G02510, LPERR12G02750, LPERR12G02760, LPERR12G02850, LPERR12G02930, LPERR12G02970, LPERR12G03060, LPERR12G03660, LPERR12G03790, LPERR12G03810, LPERR12G03880, LPERR12G03950, LPERR12G04030, LPERR12G04220, LPERR12G04300, LPERR12G04560, LPERR12G04790, LPERR12G04920, LPERR12G04980, LPERR12G04990, LPERR12G05070, LPERR12G05110, LPERR12G05210,
LPERR12G05300, LPERR12G05690, LPERR12G06310, LPERR12G06320, LPERR12G06930, LPERR12G07010, LPERR12G07050, LPERR12G08030, LPERR12G08160, LPERR12G08200, LPERR12G08720, LPERR12G08800, LPERR12G08960, LPERR12G09280, LPERR12G09490, LPERR12G09790, LPERR12G09810, LPERR12G09930, LPERR12G10080, LPERR12G10190, LPERR12G10290, LPERR12G10330, LPERR12G10370, LPERR12G10570, LPERR12G10600,
LPERR12G10640, LPERR12G11010, LPERR12G11080, LPERR12G11110, LPERR12G11150, LPERR12G11170, LPERR12G11180, LPERR12G11480, LPERR12G11520, LPERR12G11680, LPERR12G11690, LPERR12G11700, LPERR12G11720, LPERR12G11760, LPERR12G11870, LPERR12G11900, LPERR12G12090, LPERR12G12100, LPERR12G12140, LPERR12G12710, LPERR12G12890, LPERR12G12950, LPERR12G13120, LPERR12G13170, LPERR12G13380,
LPERR12G13900, LPERR12G13910, LPERR12G14010, LPERR12G14260, LPERR12G14330, LPERR12G14650, LPERR12G14940, LPERR12G15080, LPERR12G15110, LPERR12G15250, LPERR12G15290, LPERR12G15320, LPERR12G15370, LPERR12G15870, LPERR12G15880, LPERR12G16040, LPERR12G16150, LPERR12G16370, LPERR12G16490, LPERR12G16540, LPERR12G16820, LPERR12G16880, LSM4, MED10, MED4,
MENG, MLO, NBP35, PURA, RBCS

Regulon: LPERR07G22580 targets
